L-lysine biosynthesis via DAP pathway in Paraburkholderia ginsengisoli

Class: Amino-acid biosynthesis. Proteins placed by automatic annotation (unreviewed entries).

Sub-pathway: (S)-tetrahydrodipicolinate from L-aspartate
Step 1 of 4: aspartate kinase (EC 2.7.2.4). Genes: I6I06_01995 (A0A7T4N2Z0)
  L-aspartate + ATP = 4-phospho-L-aspartate + ADP [RHEA:23776]
Step 2 of 4: aspartate-semialdehyde dehydrogenase (EC 1.2.1.11). Genes: asd (I6I06_17270, A0A7T4N7P3)
  L-aspartate 4-semialdehyde + phosphate + NADP(+) = 4-phospho-L-aspartate + NADPH + H(+) [RHEA:24284]
Step 3 of 4: 4-hydroxy-tetrahydrodipicolinate synthase (EC 4.3.3.7). Genes: I6I06_27940 (A0A7T4N7E7), dapA (I6I06_19710, A0A7T4N8G9), dapA (I6I06_01785, A0A7T4T8T1)
  L-aspartate 4-semialdehyde + pyruvate = (2S,4S)-4-hydroxy-2,3,4,5-tetrahydrodipicolinate + H2O + H(+) [RHEA:34171]
Step 4 of 4: 4-hydroxy-tetrahydrodipicolinate reductase (EC 1.17.1.8). Genes: dapB (I6I06_14510, A0A7T4N1L2)
  (S)-2,3,4,5-tetrahydrodipicolinate + NAD(+) + H2O = (2S,4S)-4-hydroxy-2,3,4,5-tetrahydrodipicolinate + NADH + H(+) [RHEA:35323]
  (S)-2,3,4,5-tetrahydrodipicolinate + NADP(+) + H2O = (2S,4S)-4-hydroxy-2,3,4,5-tetrahydrodipicolinate + NADPH + H(+) [RHEA:35331]

Sub-pathway: LL-2,6-diaminopimelate from (S)-tetrahydrodipicolinate (succinylase route)
Step 1 of 3: 2,3,4,5-tetrahydropyridine-2,6-dicarboxylate N-succinyltransferase (EC 2.3.1.117). Genes: dapD (I6I06_02795, A0A7T4N382)
  (S)-2,3,4,5-tetrahydrodipicolinate + succinyl-CoA + H2O = (S)-2-succinylamino-6-oxoheptanedioate + CoA [RHEA:17325]
Step 3 of 3: succinyl-diaminopimelate desuccinylase (EC 3.5.1.18). Genes: dapE (I6I06_02785, A0A7T4N3B0)
  N-succinyl-(2S,6S)-2,6-diaminopimelate + H2O = (2S,6S)-2,6-diaminopimelate + succinate [RHEA:22608]

Sub-pathway: DL-2,6-diaminopimelate from LL-2,6-diaminopimelate
Step 1 of 1: diaminopimelate epimerase (EC 5.1.1.7). Genes: dapF (I6I06_10940, A0A7T4T7G4)
  (2S,6S)-2,6-diaminopimelate = meso-2,6-diaminopimelate [RHEA:15393]

Sub-pathway: L-lysine from DL-2,6-diaminopimelate
Step 1 of 1: diaminopimelate decarboxylase (EC 4.1.1.20). Genes: lysA (I6I06_13380, A0A7T4N106), lysA (I6I06_27725, A0A7T4N7B6)
  meso-2,6-diaminopimelate + H(+) = L-lysine + CO2 [RHEA:15101]
